L-phenylalanine degradation in Rhodanobacter glycinis

Class: Amino-acid degradation. Proteins placed by automatic annotation (unreviewed entries).

Sub-pathway: acetoacetate and fumarate from L-phenylalanine
Step 1 of 6: phenylalanine 4-monooxygenase (EC 1.14.16.1). Genes: EAH88_08925 (A0A502FBJ9)
  (6R)-L-erythro-5,6,7,8-tetrahydrobiopterin + L-phenylalanine + O2 = (4aS,6R)-4a-hydroxy-L-erythro-5,6,7,8-tetrahydrobiopterin + L-tyrosine [RHEA:20273]
Step 4 of 6: homogentisate 1,2-dioxygenase (EC 1.13.11.5). Genes: hmgA (SAMN05192579_10342, A0A1I3ZPI3), hmgA (EAH88_00725, A0A502CE85)
  homogentisate + O2 = 4-maleylacetoacetate + H(+) [RHEA:15449]
